Gut microbiome atlas model msp_0875: Galactose metabolism
Organism: unclassified Bacteroides (metagenomic species pangenome msp_0875)
16 reactions.
The model file names no subsystems; reactions are grouped by the subsystem or pathway that their identifiers have in BiGG, VMH, KEGG or MetaCyc, so a group may be only a fragment of its pathway.

1. UDPglucose 4-epimerase (rxn00214), EC 5.1.3.2
   UDP-glucose ⇌ UDP-galactose  (cytosol)

2. UDP-D-galactopyranose furanomutase (rxn00358), EC 5.4.99.9
   UDP-galactose ⇌ UDP-D-galacto-1,4-furanose  (cytosol)

3. Galactosylglycerol galactohydrolase (rxn00819), EC 3.2.1.22
   H2O + Galactosylglycerol → Glycerol + Galactose  (cytosol)

4. 1-alpha-D-Galactosyl-myo-inositol galactohydrolase (rxn00890), EC 3.2.1.22
   H2O + Galactinol → Galactose + L-Inositol  (cytosol)

5. Epimelibiose galactohydrolase (rxn00977), EC 3.2.1.22
   H2O + Epimelibiose → Galactose + D-Mannose  (cytosol)

6. Melibiitol galactohydrolase (rxn02093), EC 3.2.1.22
   H2O + Melibiitol → Galactose + Sorbitol  (cytosol)

7. ATP:D-tagatose-6-phosphate 1-phosphotransferase (rxn02314), EC 2.7.1.11, 2.7.1.144, 2.7.1.145, 2.7.1.56
   ATP + D-Tagatose 6-phosphate → ADP + D-Tagatose 1,6-biphosphate  (cytosol)

8. ITP:D-Tagatose 6-phosphate 1-phosphotransferase (rxn02317), EC 2.7.1.11
   ITP + D-Tagatose 6-phosphate ⇌ IDP + D-Tagatose 1,6-biphosphate  (cytosol)

9. CTP:D-Tagatose 6-phosphate 1-phosphotransferase (rxn02315), EC 2.7.1.11
   CTP + D-Tagatose 6-phosphate → CDP + D-Tagatose 1,6-biphosphate  (cytosol)

10. UTP:D-Tagatose 6-phosphate 1-phosphotransferase (rxn02316), EC 2.7.1.11
   UTP + D-Tagatose 6-phosphate → UDP + D-Tagatose 1,6-biphosphate  (cytosol)

11. a-galactosidase (stachyose) (rxn02596), EC 3.2.1.22
   H2O + Stachyose → Galactose + Melitose  (cytosol)

12. Raffinose galactohydrolase (rxn00818), EC 3.2.1.22
   H2O + Melitose → Sucrose + Galactose  (cytosol)

13. alpha-D-Glucoside glucohydrolase (rxn00575), EC 3.2.1.20, 3.2.1.26, 3.2.1.48
   H2O + Sucrose → D-Glucose + D-Fructose  (cytosol)

14. rxn03838, EC 3.2.1.22
   H2O + Manninotriose → Galactose + Melibiose  (cytosol)

15. alpha-D-Glucoside glucohydrolase (rxn00817), EC 3.2.1.20, 3.2.1.22
   H2O + Melibiose → D-Glucose + Galactose  (cytosol)

16. Protein-N(pai)-phosphohistidine:sugar N(pai)-phosphotransferase (rxn06934), EC 2.7.1.69
   H+ + Dulcose + Protein N-pros-phosphohistidine → Galactitol 1-phosphate + Protein histidine  (cytosol)